7,8-dihydroneopterin triphosphate biosynthesis in Gleimia coleocanis DSM 15436

Class: Cofactor biosynthesis. Proteins placed by automatic annotation (unreviewed entries).

Sub-pathway: 7,8-dihydroneopterin triphosphate from GTP
Step 1 of 1: GTP cyclohydrolase I (EC 3.5.4.16). Genes: folE (HMPREF0044_0349, C0VYV9)
  GTP + H2O = 7,8-dihydroneopterin 3'-triphosphate + formate + H(+) [RHEA:17473]
